A KEGG organism pathway
Organism: Yoonia phaeophyticola (Prokaryotes > Bacteria > Alphaproteobacteria > Yoonia)
Derived from the reference map by orthology, which does not show that the pathway is active here.

Interactions and regulation (reference wiring, genes placed by orthology):
- Orthophosphate is linked to AABB29_13795 [phoR] (relation type not given).
- AABB29_13795 [phoR] activates phoB by phosphorylation.
- Potassium cation is linked to AABB29_11565 [envZ] (relation type not given).
- AABB29_11565 [envZ] activates AABB29_04645 [ompR] by phosphorylation.
- AABB29_05350 [tctE] activates AABB29_05355 [tctD] by phosphorylation.
- AABB29_05355 [tctD] induces expression of AABB29_05370 [tctA], AABB29_05365 [tctB] and AABB29_05360 [tctC].
- AABB29_18855 [glnD] activates AABB29_04470 [glnB]/AABB29_15465 [glnB].
- AABB29_04470 [glnB]/AABB29_15465 [glnB] activates AABB29_13920 [glnL].
- AABB29_13920 [glnL] activates AABB29_13915 [glnG] by phosphorylation.
- AABB29_13915 [glnG] induces expression of glnT group (glnT, glnA, AABB29_01885 [glnA], AABB29_10560 [glnA], AABB29_14800 [glnA]).
- Nitrogen is linked to AABB29_13920 [glnL] and AABB29_13910 [ntrY] (relation type not given).
- AABB29_13910 [ntrY] activates AABB29_13905 [ntrX] by phosphorylation.
- Succinate/(S)-Malate/L-Aspartate is linked to AABB29_02385 [dctB]/AABB29_12095 [dctB]/AABB29_13320 [dctB] (relation type not given).
- AABB29_02385 [dctB]/AABB29_12095 [dctB]/AABB29_13320 [dctB] activates AABB29_02380 [dctD]/AABB29_12100 [dctD] by phosphorylation.
- AABB29_05865 [chvG] activates AABB29_05870 [chvI] by phosphorylation.
- The complex of AABB29_17295 [cheA] + AABB29_06150 [mcp] group (AABB29_06150 [mcp], AABB29_08050 [mcp], AABB29_12640 [mcp], AABB29_12785 [mcp], AABB29_14605 [mcp], AABB29_17130 [mcp], AABB29_17995 [mcp]) + AABB29_17290 [cheW] activates AABB29_17280 [cheY]/AABB29_17300 [cheY] and AABB29_17990 [cheB]/AABB29_00415 [cheBR]/AABB29_03230 [cheBR] by phosphorylation.
- AABB29_17990 [cheB]/AABB29_00415 [cheBR]/AABB29_03230 [cheBR] inhibits AABB29_06150 [mcp] group by demethylation.
- AABB29_17285 [cheR]/AABB29_00415 [cheBR]/AABB29_03230 [cheBR] activates AABB29_06150 [mcp] group by methylation.
- AABB29_11650 [cckA] activates AABB29_14080 [chpT] by phosphorylation.
- AABB29_14080 [chpT] activates ctrA by phosphorylation.
- AABB29_08415 [pleD] is linked to 3',5'-Cyclic diGMP (relation type not given).
- regB activates AABB29_03135 [regA] by phosphorylation.
- AABB29_03135 [regA] induces expression of AABB29_02340 [CYC]/AABB29_16990 [CYC], petA, AABB29_19820 [CYTB], AABB29_19815 [CYC1], ccoO, AABB29_06725 [ccoQ], ccoP, AABB29_16900 [cydA] and AABB29_16905 [cydB].

Genes:
- AABB29_13795: sensor histidine kinase [K07636; EC 2.7.13.3]
- phoB (AABB29_13765): (GenBank) phosphate regulon transcriptional regulator PhoB [K07657]
- AABB29_04505: phosphate ABC transporter substrate-binding/OmpA family protein [K02040]
- AABB29_07135: PstS family phosphate ABC transporter substrate-binding protein [K02040]
- AABB29_13225: substrate-binding domain-containing protein [K02040]
- AABB29_13790: substrate-binding domain-containing protein [K02040]
- AABB29_20655: substrate-binding domain-containing protein [K02040]
- AABB29_11565: ATP-binding protein [K07638; EC 2.7.13.3]
- AABB29_04645: response regulator [K07659]
- AABB29_10740: Do family serine endopeptidase [K04771; EC 3.4.21.107]
- AABB29_01690: flagellin [K02406]
- motA (AABB29_01615): (GenBank) flagellar motor stator protein MotA [K02556]
- AABB29_05350: sensor histidine kinase N-terminal domain-containing protein [K07649; EC 2.7.13.3]
- AABB29_05355: response regulator transcription factor [K07774]
- AABB29_05370: tripartite tricarboxylate transporter permease [K07793]
- AABB29_05365: tripartite tricarboxylate transporter TctB family protein [K07794]
- AABB29_05360: Bug family tripartite tricarboxylate transporter substrate binding protein [K07795]
- ctaA (AABB29_14045): (GenBank) heme A synthase [K02259; EC 1.17.99.9]
- dnaA (AABB29_01750): (GenBank) chromosomal replication initiator protein DnaA [K02313]
- AABB29_05865: sensor histidine kinase [K14980; EC 2.7.13.3]
- AABB29_05870: response regulator transcription factor [K14981]
- AABB29_07900: nucleotide sugar dehydrogenase [K00066; EC 1.1.1.132]
- AABB29_10320: response regulator [K07684]
- AABB29_15515: autoinducer binding domain-containing protein [K07782]
- AABB29_04675: fatty acid desaturase [K10255; EC 1.14.19.23, 1.14.19.45]
- AABB29_19345: Flp family type IVb pilin [K02651]
- AABB29_19350: Flp family type IVb pilin [K02651]
- cpaB (AABB29_19355): (GenBank) Flp pilus assembly protein CpaB [K02279]
- AABB29_19360: type II and III secretion system protein family protein [K02280]
- AABB29_19370: CpaE family protein [K02282]
- AABB29_19375: CpaF family protein [K02283; EC 7.4.2.8]
- AABB29_19380: type II secretion system F family protein [K12510]
- AABB29_19385: type II secretion system F family protein [K12511]
- AABB29_18855: [protein-PII] uridylyltransferase [K00990; EC 2.7.7.59]
- AABB29_04470: P-II family nitrogen regulator [K04751]
- AABB29_15465: P-II family nitrogen regulator [K04751]
- AABB29_13920: nitrogen regulation protein NR(II) [K07708; EC 2.7.13.3]
- AABB29_13915: response regulator [K07712]
- AABB29_01885: glutamine synthetase family protein [K01915; EC 6.3.1.2]
- glnT (AABB29_04830): (GenBank) type III glutamate--ammonia ligase [K01915; EC 6.3.1.2]
- AABB29_10560: glutamine synthetase family protein [K01915; EC 6.3.1.2]
- AABB29_14800: glutamine synthetase family protein [K01915; EC 6.3.1.2]
- glnA (AABB29_15470): (GenBank) type I glutamate--ammonia ligase [K01915; EC 6.3.1.2]
- AABB29_13910: PAS domain-containing sensor histidine kinase [K13598; EC 2.7.13.3]
- AABB29_13905: sigma-54-dependent transcriptional regulator [K13599]
- AABB29_03885: acetyl-CoA C-acetyltransferase [K00626; EC 2.3.1.9]
- AABB29_05715: acetyl-CoA C-acyltransferase [K00626; EC 2.3.1.9]
- AABB29_07170: acetyl-CoA C-acyltransferase family protein [K00626; EC 2.3.1.9]
- AABB29_09930: acetyl-CoA C-acetyltransferase [K00626; EC 2.3.1.9]
- AABB29_02385: ATP-binding protein [K10125; EC 2.7.13.3]
- AABB29_12095: ATP-binding protein [K10125; EC 2.7.13.3]
- AABB29_13320: ATP-binding protein [K10125; EC 2.7.13.3]
- AABB29_02380: sigma-54-dependent transcriptional regulator [K10126]
- AABB29_12100: sigma-54-dependent transcriptional regulator [K10126]
- AABB29_17285: protein-glutamate O-methyltransferase CheR [K00575; EC 2.1.1.80]
- AABB29_00415: CheR family methyltransferase [K13924; EC 2.1.1.80, 3.1.1.61]
- AABB29_03230: chemotaxis protein CheB [K13924; EC 2.1.1.80, 3.1.1.61]
- AABB29_06150: methyl-accepting chemotaxis protein [K03406]
- AABB29_08050: methyl-accepting chemotaxis protein [K03406]
- AABB29_12640: methyl-accepting chemotaxis protein [K03406]
- AABB29_12785: methyl-accepting chemotaxis protein [K03406]
- AABB29_14605: methyl-accepting chemotaxis protein [K03406]
- AABB29_17130: methyl-accepting chemotaxis protein [K03406]
- AABB29_17995: methyl-accepting chemotaxis protein [K03406]
- AABB29_17290: chemotaxis protein CheW [K03408]
- AABB29_17295: chemotaxis protein CheA [K03407; EC 2.7.13.3]
- AABB29_17280: response regulator [K03413]
- AABB29_17300: response regulator [K03413]
- AABB29_17990: CheB methylesterase domain-containing protein [K03412; EC 3.1.1.61, 3.5.1.44]
- AABB29_08415: diguanylate cyclase [K02488; EC 2.7.7.65]
- AABB29_11650: ATP-binding protein [K13587; EC 2.7.13.3]
- AABB29_14080: histidine phosphotransferase family protein [K13588]
- ctrA (AABB29_13090): (GenBank) response regulator transcription factor CtrA [K13584]
- AABB29_01670: TRAP transporter substrate-binding protein [K11688]
- AABB29_01880: TRAP transporter substrate-binding protein [K11688]
- AABB29_01925: TRAP transporter substrate-binding protein [K11688]
- AABB29_02375: C4-dicarboxylate ABC transporter substrate-binding protein [K11688]
- AABB29_03285: TRAP transporter substrate-binding protein [K11688]
- AABB29_03850: TRAP transporter substrate-binding protein [K11688]
- dctP (AABB29_05440): (GenBank) TRAP transporter substrate-binding protein DctP [K11688]
- AABB29_05480: TRAP transporter substrate-binding protein [K11688]
- AABB29_06675: C4-dicarboxylate TRAP transporter substrate-binding protein [K11688]
- AABB29_07015: TRAP transporter substrate-binding protein [K11688]
- AABB29_09550: C4-dicarboxylate ABC transporter substrate-binding protein [K11688]
- AABB29_09595: TRAP transporter substrate-binding protein [K11688]
- AABB29_10330: TRAP transporter substrate-binding protein [K11688]
- dctP (AABB29_11275): (GenBank) TRAP transporter substrate-binding protein DctP [K11688]
- AABB29_12105: DctP family TRAP transporter solute-binding subunit [K11688]
- AABB29_14190: TRAP transporter substrate-binding protein [K11688]
- AABB29_14230: TRAP transporter substrate-binding protein [K11688]
- AABB29_18340: C4-dicarboxylate ABC transporter substrate-binding protein [K11688]
- AABB29_01870: TRAP transporter small permease subunit [K11689]
- AABB29_01920: TRAP transporter small permease [K11689]
- AABB29_02370: TRAP transporter small permease subunit [K11689]
- AABB29_03280: TRAP transporter small permease subunit [K11689]
- AABB29_05475: TRAP transporter small permease [K11689]
- AABB29_06680: TRAP transporter small permease subunit [K11689]
- AABB29_07020: TRAP transporter small permease [K11689]
- AABB29_09545: TRAP transporter small permease [K11689]
- AABB29_09590: TRAP transporter small permease [K11689]
- AABB29_11285: TRAP transporter small permease [K11689]
- AABB29_12110: TRAP transporter small permease [K11689]
- AABB29_14185: TRAP transporter small permease [K11689]
- AABB29_14225: TRAP transporter small permease subunit [K11689]
- AABB29_17695: TRAP transporter small permease [K11689]
- AABB29_01875: TRAP transporter large permease subunit [K11690]
- AABB29_01915: TRAP transporter large permease [K11690]
- AABB29_02365: TRAP transporter large permease [K11690]
- AABB29_03275: TRAP transporter large permease subunit [K11690]
- AABB29_05470: TRAP transporter large permease [K11690]
- AABB29_06685: TRAP transporter large permease [K11690]
- AABB29_07025: TRAP transporter large permease [K11690]
- AABB29_09540: TRAP transporter large permease [K11690]
- AABB29_09585: TRAP transporter large permease [K11690]
- AABB29_11280: TRAP transporter large permease [K11690]
- AABB29_12115: TRAP transporter large permease [K11690]
- AABB29_14180: TRAP transporter large permease [K11690]
- AABB29_14220: TRAP transporter large permease [K11690]
- AABB29_17690: TRAP transporter large permease [K11690]
- AABB29_00450: Crp/Fnr family transcriptional regulator [K10914]
- regB (AABB29_03130): (GenBank) sensor histidine kinase RegB [K15011; EC 2.7.13.3]
- AABB29_03135: ActR/PrrA/RegA family redox response regulator transcription factor [K15012]
- petA (AABB29_19825): (GenBank) ubiquinol-cytochrome c reductase iron-sulfur subunit [K00411; EC 7.1.1.8]
- AABB29_19820: cytochrome bc complex cytochrome b subunit [K00412]
- AABB29_19815: cytochrome c1 [K00413]
- AABB29_02340: cytochrome c family protein [K08738]
- AABB29_16990: cytochrome c family protein [K08738]
- ccoO (AABB29_06720): (GenBank) cytochrome-c oxidase, cbb3-type subunit II [K00405]
- AABB29_06725: cbb3-type cytochrome c oxidase subunit 3 [K00407]
- ccoP (AABB29_06730): (GenBank) cytochrome-c oxidase, cbb3-type subunit III [K00406]
- AABB29_16900: cytochrome ubiquinol oxidase subunit I [K00425; EC 7.1.1.7]
- AABB29_16905: cytochrome d ubiquinol oxidase subunit II [K00426; EC 7.1.1.7]
- AABB29_16730: TolC family outer membrane protein [K12340]
- AABB29_01305: polysaccharide biosynthesis/export family protein [K01991]
- AABB29_02635: polysaccharide biosynthesis/export family protein [K01991]
- AABB29_12825: polysaccharide biosynthesis/export family protein [K01991]
- AABB29_19135: polysaccharide biosynthesis/export family protein [K01991]
- AABB29_09755: low molecular weight protein-tyrosine-phosphatase [K25307; EC 3.1.3.48]
- AABB29_00085: glycoside hydrolase family 5 protein [K01179; EC 3.2.1.4]

Compounds on the reference map, across all species:
Oxygen; Orthophosphate; Pyruvate; L-Glutamate; D-Glucose; Manganese; Oxaloacetate; Zinc cation; Succinate; L-Aspartate; L-Glutamine; Copper; Nitrite; D-Glucose 6-phosphate; Fumarate; (S)-Malate; Citrate; Acetoacetate; CO; Potassium cation; Nitrate; Hydrogen; Nickel; Magnesium cation; Ubiquinone; Nitric oxide; L-Noradrenaline; Nitrogen; L-Adrenaline; Menaquinone; L-Fucose; Trimethylamine N-oxide; Bacitracin; Tetrathionate; (3R)-3-Hydroxydodecanoyl-[acyl-carrier protein]; 2-Demethylmenaquinone; Fe-enterobactin; Vancomycin; Lead; Polymyxin B; N-(3-(S)-Hydroxybutyryl)homoserine lactone; 3-Hydroxy-palmitic acid methyl ester; Ramoplanin A2; Colistin sulfate; Fe3+; AI-2; 3',5'-Cyclic diGMP; CAI-1; 12-Methyltetradecanoic acid; cis-11-Methyl-2-dodecenoic acid; AIP-1; CSP; AIP-2; AIP-3; AIP-4; AgrD1 peptide

The pathway described above: Two-component system - Yoonia phaeophyticola
KEGG pathway yphy02020
Class: Environmental Information Processing > Signal transduction

Two-component signal transduction systems enable bacteria to sense, respond, and adapt to changes in their environment or in their intracellular state. Each two-component system consists of a sensor protein-histidine kinase (HK) and a response regulator (RR). In the prototypical two-component pathway, the sensor HK phosphorylates its own conserved His residue in response to a signal(s) in the environment. Subsequently, the phosphoryl group of HK is transferred onto a specific Asp residue on the RR. The activated RR can then effect changes in cellular physiology, often by regulating gene expression. Two-component pathways thus often enable cells to sense and respond to stimuli by inducing changes in transcription.

Related pathways:
- Oxidative phosphorylation; Peptidoglycan biosynthesis; Nitrogen metabolism; Bacterial chemotaxis; Flagellar assembly; Bacterial secretion system
